alpha-Linolenic acid metabolism in unclassified Oscillibacter (metagenomic species pangenome msp_0874)
Subsystem of Gut microbiome atlas model msp_0874, a genome-scale metabolic model of unclassified Oscillibacter (metagenomic species pangenome msp_0874). It holds 6 reactions.
The model file names no subsystems; reactions are grouped by the subsystem or pathway that their identifiers have in BiGG, VMH, KEGG or MetaCyc, so a group may be only a fragment of its pathway.

- H2O + trans-2-Enoyl-OPC8-CoA => 3-Hydroxy-OPC8-CoA in the cytosol. rxn07679 (EC 4.2.1.17, 4.2.1.74), no gene assigned.
- NADH + H+ + 3-Oxo-OPC8-CoA => NAD + 3-Hydroxy-OPC8-CoA in the cytosol. rxn07680 (EC 1.1.1.35, 1.1.1.211), no gene assigned.
- H2O + trans-2-Enoyl-OPC6-CoA => 3-Hydroxy-OPC6-CoA in the cytosol. rxn07683 (EC 4.2.1.17, 4.2.1.74), no gene assigned.
- NADH + H+ + 3-Oxo-OPC6-CoA => NAD + 3-Hydroxy-OPC6-CoA in the cytosol. rxn07684 (EC 1.1.1.35, 1.1.1.211), no gene assigned.
- H2O + trans-2-Enoyl-OPC4-CoA => 3-Hydroxy-OPC4-CoA in the cytosol. rxn07687 (EC 4.2.1.17, 4.2.1.74), no gene assigned.
- NADH + H+ + 3-Oxo-OPC4-CoA => NAD + 3-Hydroxy-OPC4-CoA in the cytosol. rxn07688 (EC 1.1.1.35, 1.1.1.211), no gene assigned.